Vancomycin biosynthesis in Pseudonocardia endophytica

Class: Antibiotic biosynthesis. Proteins placed by automatic annotation (unreviewed entries).

Other members. Genes: EV378_2588 (A0A4R1HYU4)
